Fructose and mannose metabolism - Akkermansia massiliensis
KEGG pathway amak00051
Organism: Akkermansia massiliensis (Prokaryotes > Bacteria > Verrucomicrobiota > Akkermansia)
Projected from a reference pathway through KEGG orthologs, so not all of it need apply to this organism.
Class: Metabolism > Carbohydrate metabolism

[GDP-L-Fuc biosynthesis, GDP-Man => GDP-L-Fuc (module M01016, complete in this genome)]
Step 1: GDP-mannose => GDP-4-dehydro-6-deoxy-D-mannose. GDP-mannose <=> GDP-4-dehydro-6-deoxy-D-mannose + H2O (R00888, EC 4.2.1.47). Catalysed by GDPmannose 4,6-dehydratase: gmd (J5W79_02295).
Step 2: GDP-4-dehydro-6-deoxy-D-mannose => GDP-L-fucose. GDP-L-fucose + NADP+ <=> GDP-4-dehydro-6-deoxy-D-mannose + NADPH + H+ (R05692, EC 1.1.1.271). Catalysed by GDP-L-fucose synthase: J5W79_02300.

[GDP-Man biosynthesis, Fru-6P => GDP-Man (module M01000, partly present)]
Step 1: D-Fructose 6-phosphate <=> D-Mannose 6-phosphate. D-Mannose 6-phosphate <=> D-Fructose 6-phosphate (R00772, EC 5.3.1.8). Catalysed by mannose-6-phosphate isomerase: J5W79_02315.
Step 2: D-Mannose 6-phosphate <=> D-Mannose 1-phosphate. Reaction R01818. No gene is listed for this step.
Step 3: D-Mannose 1-phosphate => GDP-mannose. GTP + D-Mannose 1-phosphate <=> Diphosphate + GDP-mannose (R00885, EC 2.7.7.13). Catalysed by mannose-1-phosphate guanylyltransferase: J5W79_11340; mannose-1-phosphate guanylyltransferase: J5W79_03910.

[Further reactions]
D-Fructose => D-Fructose 6-phosphate. ATP + D-Fructose <=> ADP + D-Fructose 6-phosphate (R00760, EC 2.7.1.4). Catalysed by fructokinase: J5W79_00580.
D-Fructose 6-phosphate => D-Fructose 1,6-bisphosphate. ATP + D-Fructose 6-phosphate <=> ADP + D-Fructose 1,6-bisphosphate (R00756, EC 2.7.1.11). Catalysed by 6-phosphofructokinase 1: J5W79_01375; ATP-dependent phosphofructokinase / diphosphate-dependent phosphofructokinase: J5W79_08570, J5W79_09760.
D-Fructose 6-phosphate <=> D-Fructose 1,6-bisphosphate. Diphosphate + D-Fructose 6-phosphate <=> Orthophosphate + D-Fructose 1,6-bisphosphate (R00764, EC 2.7.1.90). Catalysed by ATP-dependent phosphofructokinase / diphosphate-dependent phosphofructokinase: J5W79_08570, J5W79_09760.
D-Fructose 1,6-bisphosphate <=> D-Glyceraldehyde 3-phosphate. D-Fructose 1,6-bisphosphate <=> Glycerone phosphate + D-Glyceraldehyde 3-phosphate (R01068, EC 4.1.2.13). Catalysed by fructose-bisphosphate aldolase, class II: fbaA (J5W79_06475).
D-Glyceraldehyde 3-phosphate <=> Glycerone phosphate (R01015, EC 5.3.1.1). Catalysed by triosephosphate isomerase (TIM): J5W79_07445.
D-Fructose 1-phosphate <=> Glycerone phosphate + D-Glyceraldehyde (R02568, EC 4.1.2.13). Catalysed by fructose-bisphosphate aldolase, class II: fbaA.
D-Fructose => D-Fructose 1-phosphate. Protein N(pi)-phospho-L-histidine + D-Fructose <=> Protein histidine + D-Fructose 1-phosphate (R03232, EC 2.7.1.202). Catalysed by fructose PTS system EIIA component: J5W79_10575.
D-Sorbitol <=> D-Fructose. D-Sorbitol + NAD+ <=> D-Fructose + NADH + H+ (R00875, EC 1.1.1.14). Catalysed by L-iditol 2-dehydrogenase: J5W79_12460.
L-Fucose <=> L-Fuculose (R03163, EC 5.3.1.25, 5.3.1.3). Catalysed by L-fucose/D-arabinose isomerase: J5W79_11810.
L-Fuculose => L-Fuculose 1-phosphate. ATP + L-Fuculose <=> ADP + L-Fuculose 1-phosphate (R03241, EC 2.7.1.51). Catalysed by L-fuculokinase: fucK (J5W79_11820).
L-Fuculose 1-phosphate => (S)-Lactaldehyde + Glycerone phosphate. L-Fuculose 1-phosphate <=> Glycerone phosphate + (S)-Lactaldehyde (R02262, EC 4.1.2.17). Catalysed by L-fuculose-phosphate aldolase: J5W79_11825.
Mannitol <=> D-Fructose. Mannitol + NAD+ <=> D-Fructose + NADH + H+ (R00868, EC 1.1.1.67). Catalysed by mannitol 2-dehydrogenase: J5W79_00585.

[Modules complete in this genome]
GDP-L-Fuc biosynthesis, GDP-Man => GDP-L-Fuc (M01016)
